Chemical carcinogenesis - receptor activation - Nyctereutes procyonoides (raccoon dog)
KEGG pathway npo05207
Organism: Nyctereutes procyonoides (raccoon dog) (Eukaryotes > Animals > Mammals > Carnivora)
Projected from a reference pathway through KEGG orthologs, so not all of it need apply to this organism.
Class: Human Diseases > Cancer: overview

Carcinogenesis is a multistage process that consists of initiation, promotion, and progression stages. Chemicals or environmental factors may act at any of these stages to induce and/or enhance the carcinogenic process. Based on their mode-of-action, carcinogens can be classified as genotoxic or non-genotoxic. Genotoxic agent begins their action at the deoxyribonucleic acid (DNA) level, causing DNA damage through several mechanisms. Non-genotoxic carcinogens are chemicals that cause the development of tumors through multiple non-genotoxic events and epigenetic alterations without direct interaction with DNA. One non-genotoxic mechanism involves receptor activation. Biological mechanisms involving receptor activation fall into two broad categories: (i) those that involve cell surface receptors and some intracellular receptors that activate signal transduction pathways, resulting in biological responses, including gene transcription, and (ii) those that involve intracellular receptors that translocate into the nucleus and act as transcription factors regulating gene expression. Both classes of receptors can be involved in mechanisms of carcinogenesis.

[Interactions and regulation (reference wiring, genes placed by orthology)]
  Nicotine activates 129510377 [CHRNA7], CHRNA4/CHRNB2, CHRNA3/CHRNB4 and CHRNA3/CHRNB2.
  CHRNA4/CHRNB2 activates JAK2.
  JAK2 activates STAT3.
  STAT3 induces expression of IKBKE and CCND1.
  129510377 [CHRNA7] activates ARRB2/ARRB1 and JAK2.
  ARRB2/ARRB1 activates SRC.
  SRC activates RAF1.
  RAF1 activates RB1.
  RB1 has lost its interaction with E2F1.
  E2F1 induces expression of XIAP, CDC6 and CDC25A.
  4-(N-Nitrosomethylamino)-1-(3-pyridyl)-1-butanone activates 129510377 [CHRNA7], CHRNA4/CHRNB2, CHRNA3/CHRNB4 and CHRNA3/CHRNB2.
  N'-Nitrosonornicotine activates 129510377 [CHRNA7], CHRNA4/CHRNB2, CHRNA3/CHRNB4 and CHRNA3/CHRNB2.
  Calcium cation activates PIK3CD group (PIK3CD, PIK3CA, PIK3CB, PIK3R1, PIK3R3, PIK3R2) and HRAS/KRAS/NRAS.
  PIK3CD group activates Phosphatidylinositol-3,4,5-trisphosphate.
  Phosphatidylinositol-3,4,5-trisphosphate activates AKT3 group (AKT3, AKT1, AKT2, 129517633 [AKT], 129514778 [AKT]).
  AKT3 group activates MTOR and NFKB1/RELA.
  HRAS/KRAS/NRAS activates RAF1.
  RAF1 activates MAP2K1/MAP2K2 by phosphorylation.
  MAP2K1/MAP2K2 activates MAPK1/MAPK3/129502349 [ERK] by phosphorylation.
  MAPK1/MAPK3/129502349 [ERK] activates FOS, JUN, MYC and 129495480 [BCL2]/129514527 [BCL2].
  Serotonin indirectly activates PRKCA/PRKCB/PRKCG.
  PRKCA/PRKCB/PRKCG activates RAF1.
  Bombesin indirectly activates PRKCA/PRKCB/PRKCG.
  L-Adrenaline activates ADRB1/ADRB2/ADRB3.
  ADRB1/ADRB2/ADRB3 activates GNAS/129497848 [GNAS]/129512833 [GNAS] and GNAI1/GNAI3/GNAI2.
  GNAI1/GNAI3/GNAI2 activates PIK3CD group.
  AKT3 group inhibits BAD by phosphorylation.
  GNAS/129497848 [GNAS]/129512833 [GNAS] activates ADCY2 group (ADCY2, ADCY3, ADCY4, ADCY5, ADCY6, ADCY7, ADCY8, ADCY9, 129515724 [ADCY1], 129516202 [ADCY1]).
  ADCY2 group activates 3',5'-Cyclic AMP.
  3',5'-Cyclic AMP activates PRKACB/PRKACA.
  PRKACB/PRKACA activates CREB1 group (CREB1, ATF2, ATF4, CREB3L4, CREB3, CREB3L1, CREB3L2, CREB3L3, CREB5, ATF6B, 129518269 [CREB1]) by phosphorylation.
  L-Noradrenaline activates ADRB1/ADRB2/ADRB3.
  Nicotine activates ADRB1/ADRB2/ADRB3 and CHRNA9.
  CHRNA9 activates PIK3CD group.
  PIK3CD group activates RPS6KA2 group (RPS6KA2, RPS6KA6, RPS6KA3, RPS6KA1).
  AKT3 group activates ESR1/ESR2 by phosphorylation.
  RPS6KA2 group activates ESR1/ESR2.
  4-(N-Nitrosomethylamino)-1-(3-pyridyl)-1-butanone activates ADRB1/ADRB2/ADRB3 and CHRNA9.
  Bisphenol A activates ESR1/ESR2.
  ESR1/ESR2 activates SRC.
  SRC activates HRAS/KRAS/NRAS.
  MAPK1/MAPK3/129502349 [ERK] activates ESR1/ESR2 by phosphorylation.
  Estradiol-17beta activates ESR1/ESR2.
  Bisphenol A activates EGFR.
  EGFR activates GRB2.
  GRB2 activates SOS2/SOS1.
  SOS2/SOS1 activates HRAS/KRAS/NRAS.
  The complex of VDR/FOS/JUN + ESR1/ESR2 induces expression of CHRNA9 and CCND3.
  Arsenite/Sodium arsenite activates EGFR.
  EGFR activates PIK3CD group.
  AKT3 group indirectly activates MTOR.
  MTOR inhibits EIF4EBP1 by phosphorylation.
  MTOR activates RPS6KB2/RPS6KB1 by phosphorylation.
  Progesterone activates PAQR7/PAQR8/PAQR5, PGR and AR.
  PAQR7/PAQR8/PAQR5 activates PIK3CD group.
  Medroxyprogesterone acetate activates PAQR7/PAQR8/PAQR5, the complex of PGR + SRC, PGR and AR.
  The complex of PGR + SRC activates PIK3CD group and GRB2.
  PGR induces expression of CCND1, TNFSF11, STAT5A/129508314 [STAT5B], BCL6, KLF5, KLF4, WNT1, NOTCH2 and JAG1.
  ESR1/ESR2 induces expression of EGF, FGF5 group (FGF5, FGF10, FGF8, FGF17, FGF3, FGF6, FGF9, FGF4, FGF7, FGF20, FGF18, FGF16, FGF22) and DLL3/DLL4/DLL1.
  2,3,7,8-Tetrachlorodibenzodioxin activates AHR.
  Benzo[a]pyrene activates AHR.
  Hexachlorobenzene activates AHR.
  3,3',4,4',5-Pentachlorobiphenyl activates AHR.
  DDT activates NR1I3.
  The complex of AHR + ARNT induces expression of 129506483 [CYP1A1], 129511133 [CYP1B1], EPHX1 group (EPHX1, EPHX2, EPHX3, EPHX4), MGST2 group (MGST2, MGST1, MGST3, GSTO2, GSTO1, GSTM3, 129508063 [GST], 129508064 [GST], 129508065 [GST], 129508066 [GST], 129503888 [GST], 129507715 [GST], 129517785 [GST], 129512342 [GST], 129512343 [GST], 129512344 [GST], 129520272 [GST], 129513051 [GST], 129520772 [GST]), 129493696 [UGT] group (129493696 [UGT], 129493697 [UGT], 129493754 [UGT], 129503300 [UGT], 129503302 [UGT], 129503303 [UGT], 129506279 [UGT], 129506322 [UGT], 129523177 [UGT], 129523178 [UGT], 129523179 [UGT], 129523180 [UGT], 129516185 [UGT], 129521338 [UGT]) and 129499612 [CYP2B].
  Bis(2-ethylhexyl)phthalate activates PPARA.
  Di(2-ethylhexyl) adipate activates PPARA.
  Nafenopin activates PPARA.
  Clofibrate activates PPARA.
  Phenobarbital activates NR1I3.
  Gemfibrozil activates PPARA.
  Trichloroacetate activates PPARA.
  The complex of NR1I3 + RXRA/RXRB/RXRG induces expression of 129499612 [CYP2B], 129519424 [CYP3A] group (129519424 [CYP3A], 129519425 [CYP3A], 129519426 [CYP3A], 129519435 [CYP3A]) and 129506483 [CYP1A1]/129506143 [CYP1A2].
  PPARA binds RXRA/RXRB/RXRG.

[Genes]
  129510377: nicotinic acetylcholine receptor alpha-7 [K04809]
  ARRB2 (129497145): beta-arrestin-2 isoform X1 [K04439]
  ARRB1 (129506668): beta-arrestin-1 isoform X1 [K04439]
  SRC (129494438): proto-oncogene tyrosine-protein kinase Src [K05704; EC 2.7.10.2]
  RAF1 (129522592): RAF proto-oncogene serine/threonine-protein kinase isoform X1 [K04366; EC 2.7.11.1]
  RB1 (129516428): retinoblastoma-associated protein isoform X1 [K06618]
  E2F1 (129496621): transcription factor E2F1 [K17454]
  XIAP (129517703): E3 ubiquitin-protein ligase XIAP [K04725; EC 2.3.2.27]
  CDC6 (129504209): cell division control protein 6 homolog [K02213]
  CDC25A (129522597): M-phase inducer phosphatase 1 isoform X1 [K06645; EC 3.1.3.48]
  JAK2 (129499911): tyrosine-protein kinase JAK2 [K04447; EC 2.7.10.2]
  STAT3 (129506479): signal transducer and activator of transcription 3 isoform X1 [K04692]
  IKBKE (129515179): inhibitor of nuclear factor kappa-B kinase subunit epsilon isoform X1 [K07211; EC 2.7.11.10]
  CCND1 (129502968): G1/S-specific cyclin-D1 [K04503]
  CHRNA4 (129496290): neuronal acetylcholine receptor subunit alpha-4 [K04806]
  CHRNB2 (129509121): neuronal acetylcholine receptor subunit beta-2 [K04813]
  CHRNA3 (129520705): neuronal acetylcholine receptor subunit alpha-3 [K04805]
  CHRNB4 (129520248): neuronal acetylcholine receptor subunit beta-4 [K04815]
  CACNA1C (129503382): LOW QUALITY PROTEIN: voltage-dependent L-type calcium channel subunit alpha-1C [K04850]
  CACNA1D (129521343): voltage-dependent L-type calcium channel subunit alpha-1D [K04851]
  CACNA1F (129517804): voltage-dependent L-type calcium channel subunit alpha-1F isoform X1 [K04853]
  CACNA1S (129505985): voltage-dependent L-type calcium channel subunit alpha-1S [K04857]
  CACNA1B (129515558): voltage-dependent N-type calcium channel subunit alpha-1B [K04849]
  CACNA1A (129522364): voltage-dependent P/Q-type calcium channel subunit alpha-1A isoform X1 [K04344]
  PIK3CD (129496789): phosphatidylinositol 4,5-bisphosphate 3-kinase catalytic subunit delta isoform isoform X1 [K00922; EC 2.7.1.153]
  PIK3CA (129498637): phosphatidylinositol 4,5-bisphosphate 3-kinase catalytic subunit alpha isoform [K00922; EC 2.7.1.153]
  PIK3CB (129507069): phosphatidylinositol 4,5-bisphosphate 3-kinase catalytic subunit beta isoform [K00922; EC 2.7.1.153]
  PIK3R1 (129513452): phosphatidylinositol 3-kinase regulatory subunit alpha isoform X1 [K02649]
  PIK3R3 (129520803): phosphatidylinositol 3-kinase regulatory subunit gamma isoform X1 [K02649]
  PIK3R2 (129522073): phosphatidylinositol 3-kinase regulatory subunit beta [K02649]
  AKT3 (129508823): RAC-gamma serine/threonine-protein kinase [K04456; EC 2.7.11.1]
  AKT1 (129495892): RAC-alpha serine/threonine-protein kinase [K04456; EC 2.7.11.1]
  AKT2 (129499851): RAC-beta serine/threonine-protein kinase isoform X1 [K04456; EC 2.7.11.1]
  129517633: RAC serine/threonine-protein kinase [K04456; EC 2.7.11.1]
  129514778: RAC serine/threonine-protein kinase [K04456; EC 2.7.11.1]
  MTOR (129513263): serine/threonine-protein kinase mTOR [K07203; EC 2.7.11.1]
  NFKB1 (129521190): nuclear factor NF-kappa-B p105 subunit isoform X1 [K02580]
  RELA (129503049): transcription factor p65 isoform X1 [K04735]
  HRAS (129494224): GTPase HRas isoform X1 [K02833]
  KRAS (129505561): GTPase KRas isoform X1 [K07827]
  NRAS (129501466): GTPase NRas [K07828]
  MAP2K1 (129506345): dual specificity mitogen-activated protein kinase kinase 1 [K04368; EC 2.7.12.2]
  MAP2K2 (129522322): dual specificity mitogen-activated protein kinase kinase 2 [K04369; EC 2.7.12.2]
  129502349: mitogen-activated protein kinase 1/3 [K04371; EC 2.7.11.24]
  MAPK1 (129507918): mitogen-activated protein kinase 1 [K04371; EC 2.7.11.24]
  MAPK3 (129519082): mitogen-activated protein kinase 3 [K04371; EC 2.7.11.24]
  FOS (129496401): protein c-Fos [K04379]
  JUN (129497811): transcription factor Jun [K04448]
  MYC (129502657): myc proto-oncogene protein [K04377]
  129495480: apoptosis regulator Bcl-2 isoform X1 [K02161]
  129514527: apoptosis regulator Bcl-2 isoform X1 [K02161]
  PRKCA (129494612): protein kinase C alpha type [K02677; EC 2.7.11.13]
  PRKCB (129519978): protein kinase C beta type isoform X1 [K19662; EC 2.7.11.13]
  PRKCG (129500385): protein kinase C gamma type [K19663; EC 2.7.11.13]
  VEGFA (129512852): vascular endothelial growth factor A [K05448]
  FGF2 (129504328): fibroblast growth factor 2 [K18497]
  ADRB1 (129523256): LOW QUALITY PROTEIN: beta-1 adrenergic receptor [K04141]
  ADRB2 (129509323): beta-2 adrenergic receptor [K04142]
  ADRB3 (129516073): beta-3 adrenergic receptor [K04143]
  GNAS (129497792): guanine nucleotide-binding protein G(s) subunit alpha isoforms XLas isoform X1 [K04632]
  129497848: guanine nucleotide-binding protein G(s) subunit alpha [K04632]
  129512833: guanine nucleotide-binding protein G(s) subunit alpha [K04632]
  129515724: adenylate cyclase 1 [K08041; EC 4.6.1.1]
  129516202: adenylate cyclase 1 [K08041; EC 4.6.1.1]
  ADCY2 (129498939): adenylate cyclase type 2 [K08042; EC 4.6.1.1]
  ADCY3 (129510932): adenylate cyclase type 3 [K08043; EC 4.6.1.1]
  ADCY4 (129499511): adenylate cyclase type 4 isoform X1 [K08044; EC 4.6.1.1]
  ADCY5 (129503910): adenylate cyclase type 5 [K08045; EC 4.6.1.1]
  ADCY6 (129517234): adenylate cyclase type 6 isoform X1 [K08046; EC 4.6.1.1]
  ADCY7 (129513386): adenylate cyclase type 7 isoform X1 [K08047; EC 4.6.1.1]
  ADCY8 (129502672): adenylate cyclase type 8 [K08048; EC 4.6.1.1]
  ADCY9 (129519450): adenylate cyclase type 9 [K08049; EC 4.6.1.1]
  PRKACB (129519960): cAMP-dependent protein kinase catalytic subunit beta isoform X1 [K04345; EC 2.7.11.11]
  PRKACA (129521768): cAMP-dependent protein kinase catalytic subunit alpha isoform X1 [K04345; EC 2.7.11.11]
  CREB1 (129522997): cyclic AMP-responsive element-binding protein 1 isoform X1 [K05870]
  129518269: cyclic AMP-responsive element-binding protein 1-like [K05870]
  ATF2 (129498595): cyclic AMP-dependent transcription factor ATF-2 isoform X1 [K04450]
  ATF4 (129511576): cyclic AMP-dependent transcription factor ATF-4 [K04374]
  CREB3L4 (129508719): cyclic AMP-responsive element-binding protein 3-like protein 4 isoform X1 [K09048]
  CREB3 (129494799): cyclic AMP-responsive element-binding protein 3 isoform X1 [K09048]
  CREB3L1 (129503105): cyclic AMP-responsive element-binding protein 3-like protein 1 [K09048]
  CREB3L2 (129515926): cyclic AMP-responsive element-binding protein 3-like protein 2 [K09048]
  CREB3L3 (129522278): cyclic AMP-responsive element-binding protein 3-like protein 3 [K09048]
  CREB5 (129502771): cyclic AMP-responsive element-binding protein 5 isoform X1 [K09047]
  ATF6B (129513003): cyclic AMP-dependent transcription factor ATF-6 beta isoform X1 [K09049]
  GNAI1 (129494269): guanine nucleotide-binding protein G(i) subunit alpha-1 [K04630]
  GNAI3 (129519569): guanine nucleotide-binding protein G(i) subunit alpha-3 [K04630]
  GNAI2 (129522106): guanine nucleotide-binding protein G(i) subunit alpha-2 [K04630]
  BAD (129503119): bcl2-associated agonist of cell death [K02158]
  CHRNA9 (129510428): neuronal acetylcholine receptor subunit alpha-9 [K04810]
  RPS6KA2 (129500413): ribosomal protein S6 kinase alpha-2 isoform X1 [K04373; EC 2.7.11.1]
  RPS6KA6 (129517499): ribosomal protein S6 kinase alpha-6 [K04373; EC 2.7.11.1]
  RPS6KA3 (129518199): ribosomal protein S6 kinase alpha-3 isoform X1 [K04373; EC 2.7.11.1]
  RPS6KA1 (129513891): ribosomal protein S6 kinase alpha-1 isoform X1 [K04373; EC 2.7.11.1]
  ESR1 (129500554): estrogen receptor [K08550]
  ESR2 (129496007): estrogen receptor beta [K08551]
  VDR (129505676): vitamin D3 receptor [K08539]
  CCND3 (129512587): G1/S-specific cyclin-D3 isoform X1 [K10152]
  EGFR (129494118): epidermal growth factor receptor isoform X1 [K04361; EC 2.7.10.1]
  GRB2 (129511906): growth factor receptor-bound protein 2 [K04364]
  SOS2 (129496132): son of sevenless homolog 2 [K03099]
  SOS1 (129510881): son of sevenless homolog 1 isoform X1 [K03099]
  EIF4EBP1 (129515882): eukaryotic translation initiation factor 4E-binding protein 1 [K07205]
  RPS6KB2 (129501834): ribosomal protein S6 kinase beta-2 isoform X1 [K04688; EC 2.7.11.1]
  RPS6KB1 (129510988): ribosomal protein S6 kinase beta-1 isoform X1 [K04688; EC 2.7.11.1]
  PAQR7 (129514257): membrane progestin receptor alpha [K25039]
  PAQR8 (129512338): membrane progestin receptor beta isoform X1 [K25040]
  PAQR5 (129506234): membrane progestin receptor gamma [K25041]
  PGR (129506795): progesterone receptor isoform X1 [K08556]
  TNFSF11 (129516607): tumor necrosis factor ligand superfamily member 11 [K05473]
  STAT5A (129513286): signal transducer and activator of transcription 5A [K11223]
  129508314: signal transducer and activator of transcription 5B isoform X1 [K11224]
  BCL6 (129498393): B-cell lymphoma 6 protein [K15618]
  KLF5 (129516531): Krueppel-like factor 5 [K09206]
  KLF4 (129495255): Krueppel-like factor 4 [K17846]
  WNT1 (129517408): proto-oncogene Wnt-1 [K03209]
  NOTCH2 (129501384): neurogenic locus notch homolog protein 2 isoform X1 [K20994]
  JAG1 (129523312): protein jagged-1 [K06052]
  AR (129517777): androgen receptor [K08557]
  EGF (129521218): pro-epidermal growth factor isoform X1 [K04357]
  FGF5 (129501850): fibroblast growth factor 5 isoform X1 [K04358]
  FGF10 (129509339): fibroblast growth factor 10 [K04358]
  FGF8 (129493821): fibroblast growth factor 8 isoform X1 [K04358]
  FGF17 (129493891): fibroblast growth factor 17 isoform X1 [K04358]
  FGF3 (129503172): fibroblast growth factor 3 [K04358]
  FGF6 (129503472): fibroblast growth factor 6 isoform X1 [K04358]
  FGF9 (129504579): fibroblast growth factor 9 [K04358]
  FGF4 (129499133): LOW QUALITY PROTEIN: fibroblast growth factor 4 [K04358]
  FGF7 (129506303): fibroblast growth factor 7 isoform X1 [K04358]
  FGF20 (129516186): fibroblast growth factor 20 [K04358]
  FGF18 (129509565): fibroblast growth factor 18 [K04358]
  FGF16 (129518363): fibroblast growth factor 16 [K04358]
  FGF22 (129521996): fibroblast growth factor 22 isoform X1 [K04358]
  DLL3 (129500787): delta-like protein 3 [K06051]
  DLL4 (129504277): delta-like protein 4 [K06051]
  DLL1 (129513134): delta-like protein 1 [K06051]
  PTGES3 (129511559): prostaglandin E synthase 3 [K15730; EC 5.3.99.3]
  AIP (129503038): AH receptor-interacting protein isoform X1 [K17767]
  AIPL1 (129497750): aryl-hydrocarbon-interacting protein-like 1 [K17767]
  AHR (129502884): aryl hydrocarbon receptor [K09093]
  129494639: LOW QUALITY PROTEIN: heat shock protein HSP 90-beta-like [K04079]
  HSP90AA1 (129496348): heat shock protein HSP 90-alpha [K04079]
  HSP90AB1 (129513069): heat shock protein HSP 90-beta [K04079]
  HSP90B1 (129516837): endoplasmin [K09487]
  KPNA1 (129503695): importin subunit alpha-5 [K23940]
  129504333: importin subunit alpha-8-like [K15043]
  KPNA2 (129517561): importin subunit alpha-1 [K15043]
  129517911: LOW QUALITY PROTEIN: importin subunit alpha-1-like [K15043]
  KPNA7 (129519882): importin subunit alpha-8 [K15043]
  KPNA4 (129498647): importin subunit alpha-3 [K23583]
  KPNA3 (129516606): importin subunit alpha-4 [K23583]
  KPNA5 (129500540): importin subunit alpha-6 isoform X1 [K15042]
  KPNA6 (129513832): importin subunit alpha-7 [K15042]
  KPNB1 (129510336): importin subunit beta-1 [K14293]
  ARNT (129501302): aryl hydrocarbon receptor nuclear translocator [K09097]
  129506483: cytochrome P450 family 1 subfamily A1 [K07408; EC 1.14.14.1]
  129511133: cytochrome P450 1B1 [K07410; EC 1.14.14.1]
  EPHX1 (129508629): epoxide hydrolase 1 isoform X1 [K01253; EC 3.3.2.9]
  EPHX2 (129523302): LOW QUALITY PROTEIN: bifunctional epoxide hydrolase 2 [K08726; EC 3.3.2.10, 3.1.3.76]
  EPHX3 (129521794): epoxide hydrolase 3 [K22368; EC 3.3.2.10]
  EPHX4 (129519933): epoxide hydrolase 4 [K22369; EC 3.3.-.-]
  129508063: glutathione S-transferase theta-1-like [K00799; EC 2.5.1.18]
  129508064: glutathione S-transferase theta-4 [K00799; EC 2.5.1.18]
  129508065: LOW QUALITY PROTEIN: glutathione S-transferase theta-1-like [K00799; EC 2.5.1.18]
  129508066: glutathione S-transferase theta-3-like [K00799; EC 2.5.1.18]
  129503888: glutathione S-transferase A4-like [K00799; EC 2.5.1.18]
  MGST2 (129504376): microsomal glutathione S-transferase 2 isoform X1 [K00799; EC 2.5.1.18]
  MGST1 (129505666): microsomal glutathione S-transferase 1 [K00799; EC 2.5.1.18]
  129507715: glutathione S-transferase theta-2B-like [K00799; EC 2.5.1.18]
  MGST3 (129515365): microsomal glutathione S-transferase 3 [K00799; EC 2.5.1.18]
  GSTO2 (129523112): glutathione S-transferase omega-2 [K00799; EC 2.5.1.18]
  GSTO1 (129523231): glutathione S-transferase omega-1 [K00799; EC 2.5.1.18]
  129517785: glutathione S-transferase A4-like [K00799; EC 2.5.1.18]
  GSTM3 (129519079): glutathione S-transferase Mu 3 isoform X1 [K00799; EC 2.5.1.18]
  129512342: glutathione S-transferase A3 [K00799; EC 2.5.1.18]
  129512343: glutathione S-transferase A4-like [K00799; EC 2.5.1.18]
  129512344: glutathione S-transferase A4 isoform X1 [K00799; EC 2.5.1.18]
  129520272: glutathione S-transferase Mu 1 [K00799; EC 2.5.1.18]
  129513051: glutathione S-transferase-like [K00799; EC 2.5.1.18]
  129520772: microsomal glutathione S-transferase 3-like [K00799; EC 2.5.1.18]
  129493696: LOW QUALITY PROTEIN: UDP-glucuronosyltransferase 1A1-like [K00699; EC 2.4.1.17]
  129493697: LOW QUALITY PROTEIN: UDP-glucuronosyltransferase 1A8-like [K00699; EC 2.4.1.17]
  129493754: UDP-glucuronosyltransferase 1A9-like [K00699; EC 2.4.1.17]
  129503300: UDP-glucuronosyltransferase 2A2 isoform X1 [K00699; EC 2.4.1.17]
  129503302: UDP-glucuronosyltransferase 2B31-like isoform X1 [K00699; EC 2.4.1.17]
  129503303: UDP-glucuronosyltransferase 2A3-like [K00699; EC 2.4.1.17]
  129506279: UDP-glucuronosyltransferase 2B31-like [K00699; EC 2.4.1.17]
  129506322: UDP-glucuronosyltransferase 2B31-like [K00699; EC 2.4.1.17]
  129523177: UDP-glucuronosyltransferase 1A3-like [K00699; EC 2.4.1.17]
  129523178: UDP-glucuronosyltransferase 1A3-like [K00699; EC 2.4.1.17]
  129523179: LOW QUALITY PROTEIN: UDP-glucuronosyltransferase 1A8-like [K00699; EC 2.4.1.17]
  129523180: LOW QUALITY PROTEIN: UDP-glucuronosyltransferase 1A8-like [K00699; EC 2.4.1.17]
  129516185: LOW QUALITY PROTEIN: UDP-glucuronosyltransferase 1A3-like [K00699; EC 2.4.1.17]
  129521338: UDP-glucuronosyltransferase 2B31 [K00699; EC 2.4.1.17]
  129499612: cytochrome P450 2B11 [K07412; EC 1.14.14.1]
  NR1I3 (129515399): nuclear receptor subfamily 1 group I member 3 isoform X1 [K08541]
  RXRA (129510105): retinoic acid receptor RXR-alpha isoform X1 [K08524]
  RXRB (129512540): retinoic acid receptor RXR-beta isoform X1 [K08525]
  RXRG (129515284): retinoic acid receptor RXR-gamma isoform X1 [K08526]
  129519424: cytochrome P450 3A12-like isoform X1 [K07424; EC 1.14.14.1]
  129519425: cytochrome P450 3A12-like [K07424; EC 1.14.14.1]
  129519426: cytochrome P450 3A12-like isoform X1 [K07424; EC 1.14.14.1]
  129519435: cytochrome P450 3A12 [K07424; EC 1.14.14.1]
  129506143: cytochrome P450 1A2 isoform X1 [K07409; EC 1.14.14.1]
  PPARA (129511914): peroxisome proliferator-activated receptor alpha [K07294]

[Compounds on the reference map, across all species]
Calcium cation; Progesterone; L-Noradrenaline; 3',5'-Cyclic AMP; Nicotine; Serotonin; L-Adrenaline; Estradiol-17beta; Bis(2-ethylhexyl)phthalate; DDT; Phosphatidylinositol-3,4,5-trisphosphate; Arsenite; Trichloroethene; Clofibrate; Gemfibrozil; Phenobarbital; Benzo[a]pyrene; 2,3,7,8-Tetrachlorodibenzodioxin; Medroxyprogesterone acetate; Hexachlorobenzene; Trichloroacetate; Nafenopin; Sodium arsenite; Bisphenol A; Di(2-ethylhexyl) adipate; 3,3',4,4',5-Pentachlorobiphenyl; Bombesin; N'-Nitrosonornicotine; 4-(N-Nitrosomethylamino)-1-(3-pyridyl)-1-butanone

[Related pathways]
  Metabolism of xenobiotics by cytochrome P450; PPAR signaling pathway; MAPK signaling pathway; cAMP signaling pathway; mTOR signaling pathway; PI3K-Akt signaling pathway; VEGF signaling pathway; Estrogen signaling pathway; Chemical carcinogenesis - DNA adducts; MicroRNAs in cancer; Chemical carcinogenesis - reactive oxygen species
